superpathway of sucrose and starch metabolism I (non-photosynthetic tissue)

Organism: Brassica oleracea var. oleracea
Source: Boleracea_oleraceaCyc enzyme list, placed on PMN pathways by enzyme name (computationally predicted pathway/genome database)

Identifier: PWYQT-4466
Sub-pathways: starch biosynthesis; sucrose degradation III (sucrose invertase)
Evidence in the reference record: computational

Reactions in order:
1. α-D-glucose 6-phosphate <=> β-D-glucose 6-phosphate (EC 5.1.3.15; GLUCOSE-6-PHOSPHATE-1-EPIMERASE-RXN; spontaneous)
   enzyme: D-glucose 6-phosphate 1-epimerase, encoded by Bo3g009830, Bo1g005240, Bo1g040650, Bo8g051040, Bo3g055080, Bo3g019350, Bo6g077870, Bo7g109080, Bo2g032460, Bo9g133060, Bo1g037130, Bo1g040640, Bo8g096120
2. UDP-α-D-glucose + diphosphate <=> α-D-glucopyranose 1-phosphate + UTP + H+ (EC 2.7.7.64, 2.7.7.9; GLUC1PURIDYLTRANS-RXN)
   no enzyme is linked to this step in the database
[starch biosynthesis]
3. β-D-fructofuranose 6-phosphate <=> α-D-glucose 6-phosphate (EC 5.3.1.9; PGLUCISOM-RXN)
   enzyme: glucose-6-phosphate isomerase, encoded by Bo9g058480, Bo1g039180, Bo7g109690
4. D-glucopyranose 6-phosphate <=> α-D-glucopyranose 1-phosphate (EC 5.4.2.2; PHOSPHOGLUCMUT-RXN)
   enzyme: phosphoglucomutase, encoded by Bo6g112420, Bo8g072710, Bo5g126080, Bo2g013780, Bo9g103620, Bo5g039310
5. H+ + α-D-glucopyranose 1-phosphate + ATP => ADP-α-D-glucose + diphosphate (EC 2.7.7.27; GLUC1PADENYLTRANS-RXN)
   enzyme: glucose-1-phosphate adenylyltransferase, encoded by Bo9g088500, Bo7g119310, Bo9g153930, Bo5g052250, Bo15117s010, Bo7g030920, Bo5g006840, Bo3g142800, Bo01042s030, Bo2g017800, Bo7g089170
6. ADP-α-D-glucose + a (1→4)-α-D-glucan => ADP + a (1→4)-α-D-glucan (EC 2.4.1.21; GLYCOGENSYN-RXN)
   enzyme: glycogen synthase, encoded by Bo3g097790, Bo8g061310, Bo3g097800, Bo3g097810, Bo5g156370, Bo1g157650, Bo5g009760, Bo5g014950, Bo8g061350, Bo1g157700, Bo7g097020, Bo8g050010
7. a (1→4)-α-D-glucan => a (1,6)-α-D-glucosyl-(1,4)-α-glucan (EC 2.4.1.18; RXN-14371)
   enzyme: 1,4-alpha-glucan branching enzyme, encoded by Bo4g173000, Bo4g186210, Bo4g034640, Bo9g181850, Bo5g027150, Bo8g054280, Bo2g138740, Bo5g108670, Bo24457s010
8. n (1,6)-α-D-glucosyl-(1,4)-α-glucan + n H2O => n maltooligosaccharide + n (1,6)-α-D-glucosyl-(1,4)-α-glucan (EC 3.2.1.68; RXN-14380)
   enzyme: Isoamylase, encoded by Bo4g025760, Bo5g003740, Bo8g001360, Bo3g047020
9. n (1,6)-α-D-glucosyl-(1,4)-α-glucan => n amylopectin (RXN-14374; location: chloroplast stroma)
   no enzyme is linked to this step in the database
10. ADP-α-D-glucose + n (1→4)-α-D-glucan => ADP + n α-amylose (EC 2.4.1.242; RXN-14378)
   no enzyme is linked to this step in the database
   follows step 6
11. n α-amylose => n amylopectin (EC 2.4.1.18; RXN-14372)
   no enzyme is linked to this step in the database
12. n amylopectin + α-amylose => n starch (RXN-14373)
   no enzyme is linked to this step in the database
   follows step 10, 9
[sucrose degradation III (sucrose invertase)]
13. sucrose + H2O => β-D-fructofuranose + D-glucopyranose (EC 3.2.1.26, 3.2.1.48; 3.2.1.48-RXN)
   no enzyme is linked to this step in the database
14. D-glucopyranose + ATP => D-glucopyranose 6-phosphate + ADP + H+ (EC 2.7.1.1, 2.7.1.2; GLUCOKIN-RXN)
   enzyme: hexokinase, encoded by Bo6g022240, Bo8g102520, Bo1g051170, Bo9g027950, Bo7g005230, Bo3g179500, Bo5g079920, Bo01362s010, Bo6g010610, Bo7g114530
   enzyme: glucokinase, encoded by Bo3g153160, Bo1g003370
15. β-D-fructofuranose + ATP => H+ + β-D-fructofuranose 6-phosphate + ADP (EC 2.7.1.4; FRUCTOKINASE-RXN)
   enzyme: fructokinase, encoded by Bo5g007150, Bo6g108640, Bo6g022240, Bo8g102520, Bo9g027950, Bo4g107710, Bo7g005230, Bo5g062400, Bo8g093290, Bo9g103630, Bo3g153160, Bo00946s040, Bo3g179500, Bo6g076480, Bo4g176420, Bo6g100980, Bo5g079920, Bo3g019200, Bo8g005900, Bo01362s010, Bo6g082170, Bo8g005910, Bo6g103840, Bo3g044600, Bo6g010610, Bo1g003370, Bo8g114820, Bo3g025190
   follows step 13

Genes (88): Bo3g009830, Bo1g005240, Bo1g040650, Bo8g051040, Bo3g055080, Bo3g019350, Bo6g077870, Bo7g109080, Bo2g032460, Bo9g133060, Bo1g037130, Bo1g040640, Bo8g096120, Bo9g058480, Bo1g039180, Bo7g109690, Bo6g112420, Bo8g072710, Bo5g126080, Bo2g013780, Bo9g103620, Bo5g039310, Bo9g088500, Bo7g119310, Bo9g153930, Bo5g052250, Bo15117s010, Bo7g030920, Bo5g006840, Bo3g142800, Bo01042s030, Bo2g017800, Bo7g089170, Bo3g097790, Bo8g061310, Bo3g097800, Bo3g097810, Bo5g156370, Bo1g157650, Bo5g009760, Bo5g014950, Bo8g061350, Bo1g157700, Bo7g097020, Bo8g050010, Bo4g173000, Bo4g186210, Bo4g034640, Bo9g181850, Bo5g027150, Bo8g054280, Bo2g138740, Bo5g108670, Bo24457s010, Bo4g025760, Bo5g003740, Bo8g001360, Bo3g047020, Bo6g022240, Bo8g102520, Bo1g051170, Bo9g027950, Bo7g005230, Bo3g153160, Bo3g179500, Bo5g079920, Bo01362s010, Bo6g010610, Bo1g003370, Bo7g114530, Bo5g007150, Bo6g108640, Bo4g107710, Bo5g062400, Bo8g093290, Bo9g103630, Bo00946s040, Bo6g076480, Bo4g176420, Bo6g100980, Bo3g019200, Bo8g005900, Bo6g082170, Bo8g005910, Bo6g103840, Bo3g044600, Bo8g114820, Bo3g025190
